One subsystem of Minicystis-rosea (paromita98/RECONSTRUCTION-OF-GENOME-SCALE-METABOLIC-MODEL), a genome-scale metabolic model of Minicystis rosea: 4 reactions and 3 genes.

1. Carbon-dioxide:ammonia ligase (ADP-forming,carbamate-phosphorylating), EC 6.3.4.16, 2.7.2.5
   CO2 + H2O + NH3 + 2 ATP -> 3 H+ + 2 ADP + Phosphate + Carbamoylphosphate  (cytosol)
   Genes: NZ_CP016211_1_13049392_13052574

2. Carbamoyl-phosphate:L-ornithine carbamoyltransferase, EC 2.1.3.3
   Carbamoylphosphate + Ornithine -> H+ + Phosphate + Citrulline  (cytosol)

3. L-Citrulline:L-aspartate ligase (AMP-forming), EC 6.3.4.5
   ATP + Citrulline + L-Aspartate -> 2 H+ + AMP + PPi + L-Argininosuccinate  (cytosol)
   Genes: NZ_CP016211_1_334368_335564

4. 2-(Nomega-L-arginino)succinate arginine-lyase (fumarate-forming), EC 4.3.2.1
   L-Argininosuccinate <-> Fumarate + L-Arginine  (cytosol)
   Genes: NZ_CP016211_1_339049_340221

Subsystem: urea cycle